AGORA2 Streptococcus pneumoniae 70585: Glycine, serine, alanine, and threonine metabolism
Organism: Streptococcus pneumoniae 70585
12 reactions and 10 genes.

reaction | equation | compartment | EC | gene rule | PMID
aspartate kinase, irreversible | L-aspartate + ATP => 4-Phospho-L-aspartate + ADP | cytosol | - | 488221.3.498.peg | -
aspartate-semialdehyde dehydrogenase | L-Aspartate 4-semialdehyde + Nicotinamide adenine dinucleotide phosphate + hydrogenphosphate <=> 4-Phospho-L-aspartate + proton + Nicotinamide adenine dinucleotide phosphate - reduced | cytosol | 1.2.1.11 | 488221.3.1094_2.peg | -
Choline sulfate sulfohydrolase | Choline sulfate + Water => Choline + proton + sulfate | cytosol | 3.1.6.6 | SP70585_RS09245 | -
homoserine dehydrogenase (NADH) | L-homoserine + Nicotinamide adenine dinucleotide <=> L-Aspartate 4-semialdehyde + proton + Nicotinamide adenine dinucleotide - reduced | cytosol | 1.1.1.3 | 488221.3.1446.peg | -
homoserine dehydrogenase (NADPH) | L-homoserine + Nicotinamide adenine dinucleotide phosphate <=> L-Aspartate 4-semialdehyde + proton + Nicotinamide adenine dinucleotide phosphate - reduced | cytosol | 1.1.1.3 | 488221.3.1446.peg | -
homoserine kinase | ATP + L-homoserine => ADP + proton + O-phosphonato-L-homoserine(2-) | cytosol | 2.7.1.39 | 488221.3.1445_6.peg | -
Threonine Synthase | Water + O-phosphonato-L-homoserine(2-) => hydrogenphosphate + L-threonine | cytosol | 4.2.3.1 | 488221.3.2199.peg | -
L-Threonine Deaminase | L-threonine => 2-Oxobutanoate + Ammonium | cytosol | 4.3.1.19 | 488221.3.530_1.peg | -
3-Phospho-D-glycerateNAD+ 2-oxidoreductase | 3-Phospho-D-glycerate + Nicotinamide adenine dinucleotide <=> 3-phosphonatooxypyruvate(3-) + proton + Nicotinamide adenine dinucleotide - reduced | cytosol | 1.1.1.95 | - | -
Phosphoserine Transaminase | 3-phosphonatooxypyruvate(3-) + L-glutamate => 2-Oxoglutarate + O-Phospho-L-serine | cytosol | 2.6.1.52 | - | -
Phosphoserine Phosphatase (L-Serine) | Water + O-Phospho-L-serine => hydrogenphosphate + L-serine | cytosol | 3.1.3.3 | 488221.3.1235_4.peg or 488221.3.1236_4.peg | -
Glycine Hydroxymethyltransferase, Reversible | L-serine + 5,6,7,8-Tetrahydrofolate <=> Glycine + Water + 5,10-Methylenetetrahydrofolate | cytosol | 2.1.2.1 | 488221.3.1104.peg | -